D-alanine biosynthesis in Cellulomonas humilata

Class: Amino-acid biosynthesis. Proteins placed by automatic annotation (unreviewed entries).

Sub-pathway: D-alanine from L-alanine
Step 1 of 1: alanine racemase (EC 5.1.1.1). Genes: alr (HP550_12700, A0A7Y6A2W8)
  L-alanine = D-alanine [RHEA:20249]
